Siroheme biosynthesis in Chromatocurvus halotolerans

Class: Porphyrin-containing compound metabolism. Proteins placed by automatic annotation (unreviewed entries).

Sub-pathway: precorrin-2 from uroporphyrinogen III
Step 1 of 1: uroporphyrinogen-III C-methyltransferase (EC 2.1.1.107); precorrin-2 dehydrogenase (EC 1.3.1.76); sirohydrochlorin ferrochelatase (EC 4.99.1.4). Genes: cysG (EV688_10163, A0A4V2SC75)
  uroporphyrinogen III + 2 S-adenosyl-L-methionine = precorrin-2 + 2 S-adenosyl-L-homocysteine + H(+) [RHEA:32459]
  precorrin-2 + NAD(+) = sirohydrochlorin + NADH + 2 H(+) [RHEA:15613]
  siroheme + 2 H(+) = sirohydrochlorin + Fe(2+) [RHEA:24360]
